2-deoxy-D-ribose 1-phosphate degradation in Inconstantimicrobium porci

Class: Carbohydrate degradation. Proteins placed by automatic annotation (unreviewed entries).

Sub-pathway: D-glyceraldehyde 3-phosphate and acetaldehyde from 2-deoxy-alpha-D-ribose 1-phosphate
Step 2 of 2: deoxyribose-phosphate aldolase (EC 4.1.2.4). Genes: deoC (FYJ33_06695, A0A7X2MXW9)
  2-deoxy-D-ribose 5-phosphate = D-glyceraldehyde 3-phosphate + acetaldehyde [RHEA:12821]
